# Protein biosynthesis > translation initiation > Pre-Initiation Complex (PIC) module > eIF2 Met-tRNA binding factor activity > eIF2-GTP hydrolysis activating factor (eIF5)

Organism: Oropetium thomaeum
Source: MapMan bin assignment (PLAZA 5.0)

Genes assigned to this bin (2):
- Ot_Chr1_g14353
- Ot_Chr4_g19644

Identifier: 17.4.1.2.2
Parent bin: Protein biosynthesis > translation initiation > Pre-Initiation Complex (PIC) module > eIF2 Met-tRNA binding factor activity
